# beta-Alanine metabolism - Oceanotoga sp. DSM 15011
KEGG pathway ocs00410
Organism: Oceanotoga sp. DSM 15011 (Prokaryotes > Bacteria > Thermotogota > Oceanotoga)
The steps and any description are KEGG's general ones. This genome's genes are matched to them by orthology.
Only part of this genome's gene assignments is listed here.
Class: Metabolism > Metabolism of other amino acids

Reactions:
* Propanoyl-CoA <=> Propenoyl-CoA. Electron-transferring flavoprotein + Propanoyl-CoA <=> Reduced electron-transferring flavoprotein + Propenoyl-CoA (R04432, EC 1.3.8.1). Catalysed by butyryl-CoA dehydrogenase: OF820_10870.
* 3-Aminopropanal => beta-Alanine. 3-Aminopropanal + NAD+ + H2O <=> beta-Alanine + NADH + H+ (R00904, EC 1.2.1.3). Catalysed by aldehyde dehydrogenase (NAD+): OF820_07050.
* 4-Aminobutyraldehyde => 4-Aminobutanoate. 4-Aminobutyraldehyde + NAD+ + H2O <=> 4-Aminobutanoate + NADH + H+ (R02549, EC 1.2.1.3). Catalysed by aldehyde dehydrogenase (NAD+): OF820_07050.
